GMP biosynthesis via salvage pathway in Prodigiosinella confusarubida

Class: Purine metabolism. Proteins placed by automatic annotation (unreviewed entries).

Sub-pathway: GMP from guanine
Step 1 of 1: hypoxanthine phosphoribosyltransferase (EC 2.4.2.8); xanthine phosphoribosyltransferase (EC 2.4.2.22). Genes: gpt (Ser39006_007660, A0A2I5THL9)
  IMP + diphosphate = hypoxanthine + 5-phospho-alpha-D-ribose 1-diphosphate [RHEA:17973]
  GMP + diphosphate = guanine + 5-phospho-alpha-D-ribose 1-diphosphate [RHEA:25424]
  XMP + diphosphate = xanthine + 5-phospho-alpha-D-ribose 1-diphosphate [RHEA:10800]
